Organism: Lysobacter soli. Proteins placed by automatic annotation (unreviewed entries).

Member: enoyl-[acyl-carrier-protein] reductase (NADH) (EC 1.3.1.9). Genes: DX912_12875 (A0A3D8VAI5)
  a 2,3-saturated acyl-[ACP] + NAD(+) = a (2E)-enoyl-[ACP] + NADH + H(+) [RHEA:10240]
Member: beta-ketoacyl-[acyl-carrier-protein] synthase III (EC 2.3.1.180). Genes: fabH (DX912_13040, A0A3D8VB21)
  malonyl-[ACP] + acetyl-CoA + H(+) = 3-oxobutanoyl-[ACP] + CO2 + CoA [RHEA:12080]
Member: 3-oxoacyl-[acyl-carrier-protein] reductase (EC 1.1.1.100). Genes: DX912_13050 (A0A3D8VAL4)
  a (3R)-hydroxyacyl-[ACP] + NADP(+) = a 3-oxoacyl-[ACP] + NADPH + H(+) [RHEA:17397]
Member: beta-ketoacyl-[acyl-carrier-protein] synthase I (EC 2.3.1.41); beta-ketoacyl-[acyl-carrier-protein] synthase II (EC 2.3.1.179). Genes: fabF (DX912_13060, A0A3D8VB44)
  a fatty acyl-[ACP] + malonyl-[ACP] + H(+) = a 3-oxoacyl-[ACP] + holo-[ACP] + CO2 [RHEA:22836]
  (9Z)-hexadecenoyl-[ACP] + malonyl-[ACP] + H(+) = 3-oxo-(11Z)-octadecenoyl-[ACP] + holo-[ACP] + CO2 [RHEA:55040]
Other members. Genes: DX912_16400 (A0A3D8V8F8), DX912_11835 (A0A3D8VC21), acpP (DX912_13055, A0A3D8VCC0), DX912_01895 (A0A3D8VKB9)

Pathway: fatty acid biosynthesis (lipid metabolism) in Lysobacter soli.
